Protein ubiquitination in Pleurotus ostreatus

Class: Protein modification. Proteins placed by automatic annotation (unreviewed entries).

Other members. Genes: PC9H_010998 (A0A8H6ZN57), PC9H_010035 (A0A8H6ZQH0), HRD1 (PC9H_007639, A0A8H6ZRN6), PC9H_005854 (A0A8H6ZT04), BRE1 (PC9H_007450, A0A8H6ZTF4), PC9H_007911 (A0A8H6ZZ22), PC9H_004286 (A0A8H7A3J0), RBX1 (PC9H_000368, A0A8H7A4M4), PC9H_000999 (A0A8H7A4U0), PC9H_001090 (A0A8H7A4Z7), PC9H_010629 (A0A8H7DR85), PC9H_005278 (A0A8H7DWV7), PC9H_004004 (A0A8H7DX02)
